Pathway: Glycolysis / Gluconeogenesis - Corynebacterium camporealensis
KEGG pathway ccj00010
Organism: Corynebacterium camporealensis (Prokaryotes > Bacteria > Actinomycetota > Corynebacterium)
The steps and any description are KEGG's general ones. This genome's genes are matched to them by orthology.
Class: Metabolism > Carbohydrate metabolism

Glycolysis (Embden-Meyerhof pathway), glucose => pyruvate (module M00001, complete in this genome):
Step 1: alpha-D-Glucose => alpha-D-Glucose 6-phosphate. ATP + alpha-D-Glucose <=> ADP + alpha-D-Glucose 6-phosphate (R01786, EC 2.7.1.2). Catalysed by glucokinase: UL81_01735, glk (UL81_07925). Alternatively: Polyphosphate + alpha-D-Glucose <=> Polyphosphate + alpha-D-Glucose 6-phosphate (R02189, EC 2.7.1.63). Catalysed by polyphosphate glucokinase: ppgK (UL81_06825).
Step 2: alpha-D-Glucose 6-phosphate <=> D-Fructose 6-phosphate (R13199, EC 5.3.1.9). Catalysed by glucose-6-phosphate isomerase: pgi (UL81_03700).
Step 3: D-Fructose 6-phosphate => D-Fructose 1,6-bisphosphate. ATP + D-Fructose 6-phosphate <=> ADP + D-Fructose 1,6-bisphosphate (R00756, EC 2.7.1.11). Catalysed by ATP-dependent phosphofructokinase / diphosphate-dependent phosphofructokinase: pfkA (UL81_05165).
Step 4: D-Fructose 1,6-bisphosphate <=> Glycerone phosphate + D-Glyceraldehyde 3-phosphate (R01068, EC 4.1.2.13). Catalysed by fructose-bisphosphate aldolase, class II: fba (UL81_10345).
Step 5: Glycerone phosphate <=> D-Glyceraldehyde 3-phosphate. D-Glyceraldehyde 3-phosphate <=> Glycerone phosphate (R01015, EC 5.3.1.1). Catalysed by triosephosphate isomerase (TIM): tpiA (UL81_06285).
Step 6: D-Glyceraldehyde 3-phosphate <=> 3-Phospho-D-glyceroyl phosphate. D-Glyceraldehyde 3-phosphate + Orthophosphate + NAD+ <=> 3-Phospho-D-glyceroyl phosphate + NADH + H+ (R01061, EC 1.2.1.12). Catalysed by glyceraldehyde 3-phosphate dehydrogenase (phosphorylating): gapB (UL81_04100), gap (UL81_06295).
Step 7: 3-Phospho-D-glyceroyl phosphate <=> 3-Phospho-D-glycerate. ATP + 3-Phospho-D-glycerate <=> ADP + 3-Phospho-D-glyceroyl phosphate (R01512, EC 2.7.2.3). Catalysed by phosphoglycerate kinase: pgk (UL81_06290).
Step 8: 3-Phospho-D-glycerate <=> 2-Phospho-D-glycerate. 2-Phospho-D-glycerate <=> 3-Phospho-D-glycerate (R01518, EC 5.4.2.11). Catalysed by 2,3-bisphosphoglycerate-dependent phosphoglycerate mutase: gpmA (UL81_01265).
Step 9: 2-Phospho-D-glycerate <=> Phosphoenolpyruvate. 2-Phospho-D-glycerate <=> Phosphoenolpyruvate + H2O (R00658, EC 4.2.1.11). Catalysed by enolase 1/2/3: eno (UL81_04215).
Step 10: Phosphoenolpyruvate => Pyruvate. ATP + Pyruvate <=> ADP + Phosphoenolpyruvate (R00200, EC 2.7.1.40). Catalysed by pyruvate kinase: pyk (UL81_07545).

Gluconeogenesis, oxaloacetate => fructose-6P (module M00003, complete in this genome):
Step 1: Oxaloacetate => Phosphoenolpyruvate. GTP + Oxaloacetate <=> GDP + Phosphoenolpyruvate + CO2 (R00431, EC 4.1.1.32). Catalysed by phosphoenolpyruvate carboxykinase (GTP): pckG (UL81_10635). Alternatively: ITP + Oxaloacetate <=> IDP + Phosphoenolpyruvate + CO2 (R00726, EC 4.1.1.32). Catalysed by phosphoenolpyruvate carboxykinase (GTP): pckG.
Step 2: Phosphoenolpyruvate <=> 2-Phospho-D-glycerate. Reaction R00658 (eno), as in step 9 of module M00001.
Step 3: 2-Phospho-D-glycerate <=> 3-Phospho-D-glycerate. Reaction R01518 (gpmA), as in step 8 of module M00001.
Step 4: 3-Phospho-D-glycerate <=> 3-Phospho-D-glyceroyl phosphate. Reaction R01512 (pgk), as in step 7 of module M00001.
Step 5: 3-Phospho-D-glyceroyl phosphate <=> D-Glyceraldehyde 3-phosphate. Reaction R01061 (gapB, gap), as in step 6 of module M00001.
Step 6: D-Glyceraldehyde 3-phosphate <=> Glycerone phosphate. Reaction R01015 (tpiA), as in step 5 of module M00001.
Step 7: Glycerone phosphate + D-Glyceraldehyde 3-phosphate <=> D-Fructose 1,6-bisphosphate. Reaction R01068 (fba), as in step 4 of module M00001.
Step 8: D-Fructose 1,6-bisphosphate => D-Fructose 6-phosphate. D-Fructose 1,6-bisphosphate + H2O <=> D-Fructose 6-phosphate + Orthophosphate (R00762, EC 3.1.3.11). Catalysed by fructose-1,6-bisphosphatase II: glpX (UL81_04355).

Pyruvate oxidation, pyruvate => acetyl-CoA (module M00307, complete in this genome):
Step 1: Pyruvate + Thiamin diphosphate => 2-(alpha-Hydroxyethyl)thiamine diphosphate. Pyruvate + Thiamin diphosphate <=> 2-(alpha-Hydroxyethyl)thiamine diphosphate + CO2 (R00014, EC 1.2.4.1). Catalysed by pyruvate dehydrogenase E1 component: aceE (UL81_08295).
Step 2: 2-(alpha-Hydroxyethyl)thiamine diphosphate + Enzyme N6-(lipoyl)lysine <=> [Dihydrolipoyllysine-residue acetyltransferase] S-acetyldihydrolipoyllysine + Thiamin diphosphate (R03270, EC 1.2.4.1). Catalysed by pyruvate dehydrogenase E1 component: aceE.
Step 3: [Dihydrolipoyllysine-residue acetyltransferase] S-acetyldihydrolipoyllysine <=> Acetyl-CoA + Enzyme N6-(dihydrolipoyl)lysine. Acetyl-CoA + Enzyme N6-(dihydrolipoyl)lysine <=> CoA + [Dihydrolipoyllysine-residue acetyltransferase] S-acetyldihydrolipoyllysine (R02569, EC 2.3.1.12). Catalysed by pyruvate dehydrogenase E2 component (dihydrolipoyllysine-residue acetyltransferase): sucB (UL81_08010).
- Alternative to steps 1-3: Pyruvate => Acetyl-CoA. Pyruvate + CoA + NAD+ <=> Acetyl-CoA + CO2 + NADH + H+ (R00209, EC 1.2.1.104). Catalysed by pyruvate dehydrogenase E1 component: aceE; dihydrolipoyl dehydrogenase: lpd (UL81_01150); pyruvate dehydrogenase E2 component (dihydrolipoyllysine-residue acetyltransferase): sucB.
Step 4: Enzyme N6-(dihydrolipoyl)lysine <=> Enzyme N6-(lipoyl)lysine. Enzyme N6-(dihydrolipoyl)lysine + NAD+ <=> Enzyme N6-(lipoyl)lysine + NADH + H+ (R07618, EC 1.8.1.4). Catalysed by dihydrolipoyl dehydrogenase: lpd.

Further reactions:
- alpha-D-Glucose <=> beta-D-Glucose (R01602, EC 5.1.3.3). Catalysed by aldose 1-epimerase: UL81_06580.
- beta-D-Glucose => beta-D-Glucose 6-phosphate. ATP + beta-D-Glucose <=> ADP + beta-D-Glucose 6-phosphate (R01600, EC 2.7.1.2). Catalysed by glucokinase: UL81_01735, glk.
- beta-D-Glucose => beta-D-Glucose 6-phosphate. Polyphosphate + beta-D-Glucose <=> Polyphosphate + beta-D-Glucose 6-phosphate (R02187, EC 2.7.1.63). Catalysed by polyphosphate glucokinase: ppgK.
- alpha-D-Glucose 6-phosphate <=> beta-D-Glucose 6-phosphate (R02739, EC 5.3.1.9). Catalysed by glucose-6-phosphate isomerase: pgi.
- alpha-D-Glucose 6-phosphate <=> beta-D-Fructose 6-phosphate (R02740, EC 5.3.1.9). Catalysed by glucose-6-phosphate isomerase: pgi.
- D-Fructose 6-phosphate <=> D-Fructose 1,6-bisphosphate. Diphosphate + D-Fructose 6-phosphate <=> Orthophosphate + D-Fructose 1,6-bisphosphate (R00764, EC 2.7.1.90). Catalysed by ATP-dependent phosphofructokinase / diphosphate-dependent phosphofructokinase: pfkA.
- Acetate => Acetyl-CoA. ATP + Acetate + CoA <=> AMP + Diphosphate + Acetyl-CoA (R00235, EC 6.2.1.1). Catalysed by acetyl-CoA synthetase: UL81_04025.
- (S)-Lactate <=> Pyruvate. (S)-Lactate + NAD+ <=> Pyruvate + NADH + H+ (R00703, EC 1.1.1.27). Catalysed by L-lactate dehydrogenase: ldh (UL81_10905).
- Ethanol <=> Acetaldehyde. Ethanol + NADP+ <=> Acetaldehyde + NADPH + H+ (R00746, EC 1.1.1.2). Catalysed by alcohol dehydrogenase (NADP+): adhA (UL81_05185).
- D-Glucose 1-phosphate <=> alpha-D-Glucose 6-phosphate (R00959, EC 5.4.2.2). Catalysed by phosphoglucomutase: celB (UL81_09485).

Modules complete in this genome:
- Glycolysis, core module involving three-carbon compounds (M00002)
- Gluconeogenesis, oxaloacetate => fructose-6P (M00003)
- Glycolysis (Embden-Meyerhof pathway), glucose => pyruvate (M00001)
- Pyruvate oxidation, pyruvate => acetyl-CoA (M00307)
